Ubl4b
Organism: Mus musculus (translated from human by orthology)
Identifier: Q9CQ84
Protein name: Ubiquitin-like protein 4B

Regulation collected from pathway and interaction resources:
1. Signalling regulators without a cited paper, each activates Ubl4b: Stk3 [Wang]
2. Binding partners, no direction known: Traf4 [HuRI, IntAct; PMID 25416956, 31515488, 32296183]